Heme biosynthesis in Natronobeatus ordinarius WLHSJ27

Genome GCF_024362485.1 (Euryarchaeota); 10 of 14 orthologous groups present.

- GlnS, Glutamyl-tRNA synthetase (COG0008; EC 6.1.1.17): NMQ09_RS15625 (WP_255191512.1, 572 aa)
  tRNA(Glu) + L-glutamate + ATP = L-glutamyl-tRNA(Glu) + AMP + diphosphate
- HemA, Glutamyl-tRNA reductase (COG0373; EC 1.2.1.70): NMQ09_RS05470 (WP_255193436.1, 437 aa)
  (S)-4-amino-5-oxopentanoate + tRNA(Glu) + NADP(+) = L-glutamyl-tRNA(Glu) + NADPH + H(+)
- HemL, Glutamate-1-semialdehyde aminotransferase (COG0001; EC 5.4.3.8): NMQ09_RS05095 (WP_255193364.1, 448 aa)
  (S)-4-amino-5-oxopentanoate = 5-aminolevulinate
- HemB, Delta-aminolevulinic acid dehydratase (porphobilinogen synthase) (COG0113; EC 4.2.1.24): NMQ09_RS05080 (WP_255193361.1, 330 aa)
  2 5-aminolevulinate = porphobilinogen + 2 H2O + H(+)
- HemC, Porphobilinogen deaminase (COG0181; EC 2.5.1.61): NMQ09_RS03140 (WP_255192996.1, 379 aa)
  4 porphobilinogen + H2O = hydroxymethylbilane + 4 NH4(+)
- HemD, Uroporphyrinogen-III synthase (COG1587; EC 4.2.1.75): NMQ09_RS03145 (WP_255194548.1, 243 aa)
  hydroxymethylbilane = uroporphyrinogen III + H2O
- HemE, Uroporphyrinogen-III decarboxylase (COG0407; EC 4.1.1.37): NMQ09_RS14805 (WP_255191353.1, 336 aa)
  uroporphyrinogen III + 4 H(+) = coproporphyrinogen III + 4 CO2
- HemY, Protoporphyrinogen IX oxidase (COG1232; EC 1.3.3.4): NMQ09_RS09605 (WP_255194365.1, 432 aa)
  protoporphyrinogen IX + 3 O2 = protoporphyrin IX + 3 H2O2
- HemH, Protoheme ferro-lyase (ferrochelatase) (COG0276; EC 4.99.1.1): NMQ09_RS09610 (WP_255194366.1, 356 aa)
- CysG2, Siroheme synthase (precorrin-2 oxidase/ferrochelatase domain) (COG1648; EC 1.3.1.76): NMQ09_RS13055 (WP_255191020.1, 207 aa)
  precorrin-2 + NAD(+) = sirohydrochlorin + NADH + 2 H(+)
Not found in this genome: HemF (COG0408), HemN (COG0635), FldA (COG0716), HemJ (COG1981)
